# Oxidative phosphorylation - Saccharolobus caldissimus
KEGG pathway scas00190
Organism: Saccharolobus caldissimus (Prokaryotes > Archaea > Thermoproteota > Saccharolobus)
Derived from the reference map by orthology, which does not show that the pathway is active here.
Only part of this genome's gene assignments is listed here.
Class: Metabolism > Energy metabolism

Reactions:
* Succinate + Quinone => Fumarate + Hydroquinone. Quinone + Succinate <=> Hydroquinone + Fumarate (R02164, EC 1.3.5.1). Catalysed by succinate dehydrogenase flavoprotein subunit: SACC_19320; succinate dehydrogenase iron-sulfur subunit: SACC_19310; succinate dehydrogenase cytochrome b subunit: SACC_19300; succinate dehydrogenase subunit D: SACC_19290.
* Ubiquinone + NADH + H+ => Ubiquinol + NAD+. Ubiquinone + NADH + H+ + 4 H+ <=> Ubiquinol + NAD+ + 4 H+ (R11945, EC 7.1.1.2). Catalysed by NADH-quinone oxidoreductase subunit A: SACC_02340; NADH-quinone oxidoreductase subunit B: SACC_03170; NADH-quinone oxidoreductase subunit C: SACC_02350; NADH-quinone oxidoreductase subunit D: SACC_02360; NADH-quinone oxidoreductase subunit H: SACC_02370; NADH-quinone oxidoreductase subunit I: SACC_02380; NADH-quinone oxidoreductase subunit J: SACC_02390; NADH-quinone oxidoreductase subunit K: SACC_02400; NADH-quinone oxidoreductase subunit N: SACC_02420; NADH-quinone oxidoreductase subunit L/M: SACC_02410.

Other genes on the map:
* cydA (SACC_16890): cytochrome ubiquinol oxidase subunit I [K00425; EC 7.1.1.7]
* SACC_19040: inorganic pyrophosphatase [K01507; EC 3.6.1.1]
* SACC_25290: plasma-membrane proton-efflux P-type ATPase [K01535; EC 7.1.2.1]
* SACC_04110: ATP synthase subunit A [K02117; EC 7.1.2.2, 7.2.2.1]
* SACC_04100: V/A-type H+/Na+-transporting ATPase subunit B [K02118]
* SACC_04090: V/A-type H+/Na+-transporting ATPase subunit D [K02120]
* SACC_04120: V/A-type H+/Na+-transporting ATPase subunit E [K02121]
* SACC_04130: V/A-type H+/Na+-transporting ATPase subunit F [K02122]
* SACC_04140: V/A-type H+/Na+-transporting ATPase subunit I [K02123]
* SACC_03250: protoheme IX farnesyltransferase [K02257; EC 2.5.1.141]
* SACC_25090: heme/copper-type cytochrome/quinol oxidase subunit 2 [K02275; EC 7.1.1.9]
* SACC_30780: cytochrome B558 subunit B [K02826; EC 7.1.1.5]
* SACC_13060: FAD-dependent oxidoreductase [K03885; EC 1.6.5.9]
* SACC_21240: FAD-dependent oxidoreductase [K03885; EC 1.6.5.9]
* SACC_23180: cytochrome aa3-type oxidase subunit III [K24008]
* SACC_23190: cytochrome b6 [K24009; EC 7.1.1.4]
* SACC_23200: quinol oxidase subunit 2 [K24010; EC 7.1.1.4]
* SACC_30720: quinol oxidase subunit 1/3 [K24011; EC 7.1.1.4]

Modules complete in this genome:
* Succinate dehydrogenase, prokaryotes (M00149)
